Gut microbiome atlas model msp_1174: Fatty acid elongation
Organism: unclassified Prevotella (metagenomic species pangenome msp_1174)
6 reactions.
The model file names no subsystems; reactions are grouped by the subsystem or pathway that their identifiers have in BiGG, VMH, KEGG or MetaCyc, so a group may be only a fragment of its pathway.

1. Acetyl-CoA:acetyl-CoA C-acetyltransferase, EC 2.3.1.9, 2.3.1.16
   CoA + 3-Oxohexanoyl-CoA => Acetyl-CoA + Butyryl-CoA  (cytosol)

2. Octanoyl-CoA:acetyl-CoA C-acyltransferase, EC 2.3.1.16
   CoA + 3-Oxodecanoyl-CoA => Acetyl-CoA + Octanoyl-CoA  (cytosol)

3. myristoyl-CoA:acetylCoA C-myristoyltransferase, EC 2.3.1.16, 2.3.1.155
   CoA + 3-Oxopalmitoyl-CoA => Acetyl-CoA + Myristoyl-CoA  (cytosol)

4. Decanoyl-CoA:acetyl-CoA C-acyltransferase, EC 2.3.1.16
   CoA + 3-Oxododecanoyl-CoA => Acetyl-CoA + Decanoyl-CoA  (cytosol)

5. Hexanoyl-CoA:acetyl-CoA C-acyltransferase, EC 2.3.1.16
   CoA + 3-Oxooctanoyl-CoA => Acetyl-CoA + Hexanoyl-CoA  (cytosol)

6. Lauroyl-CoA:acetyl-CoA C-acyltransferase, EC 2.3.1.16
   CoA + 3-Oxotetradecanoyl-CoA => Acetyl-CoA + Lauroyl-CoA  (cytosol)